# Protein export - Neodiprion fabricii
KEGG pathway nfb03060
Organism: Neodiprion fabricii (Eukaryotes > Animals > Insects > Hymenoptera)
Genes are placed on KEGG's reference pathway by orthology. The organism may not use every step.
Class: Genetic Information Processing > Folding, sorting and degradation

Genes:
- OXA1L (124175559): mitochondrial inner membrane protein OXA1L [K03217]
- Srp54k (124180271): signal recognition particle 54 kDa protein [K03106; EC 3.6.5.4]
- Sec61alpha (124179533): protein transport protein Sec61 subunit alpha [K10956]
- Sec61beta (124182962): protein transport protein Sec61 subunit beta [K09481]
- 124184991: protein transport protein Sec61 subunit gamma [K07342]
- Trp1 (124183357): translocation protein SEC62 [K12275]
- Sec63 (124174912): translocation protein SEC63 homolog [K09540]
- Hsc70-3 (124176181): endoplasmic reticulum chaperone BiP [K09490; EC 5.6.1.10]
- Srp9 (124187216): signal recognition particle 9 kDa protein [K03109]
- Srp14 (124186736): signal recognition particle 14 kDa protein [K03104]
- Srp72 (124185242): signal recognition particle subunit SRP72 [K03108]
- Srp68 (124176017): signal recognition particle subunit SRP68 isoform X1 [K03107]
- Srp19 (124179858): signal recognition particle 19 kDa protein [K03105]
- SrpRalpha (124185860): signal recognition particle receptor subunit alpha homolog isoform X1 [K13431]
- SrpRbeta (124174675): signal recognition particle receptor subunit beta [K12272]
- 124175013: ATPase ASNA1 homolog [K01551; EC 7.3.2.7, 7.3.-.-]
- 124176937: Golgi to ER traffic protein 4 homolog [K23387]
- 124180413: ubiquitin-like protein 4A [K23388]
- 124184022: small glutamine-rich tetratricopeptide repeat-containing protein alpha-like [K16365]
- 124175845: guided entry of tail-anchored proteins factor 1-like [K22384]
- 124176112: transmembrane protein 208 [K27164]
- Spase12 (124180364): signal peptidase complex subunit 1 [K12946; EC 3.4.-.-]
- Spase25 (124182040): probable signal peptidase complex subunit 2 [K12947; EC 3.4.-.-]
- Spase22-23 (124184471): signal peptidase complex subunit 3 [K12948; EC 3.4.-.-]
- twr (124181335): signal peptidase complex catalytic subunit SEC11A [K13280; EC 3.4.21.89]
- 124185201: mitochondrial inner membrane protease subunit 1 isoform X1 [K09647; EC 3.4.21.-]
- 124182028: mitochondrial inner membrane protease subunit 2 [K09648; EC 3.4.21.-]
